RNA biosynthesis > RNA polymerase II-dependent transcription > transcription initiation > TFIIf basal transcription factor heterodimer
Coffea canephora, MapMan bin assignment (PLAZA 5.0)

Identifier: 15.3.3.4
Parent bin: RNA biosynthesis > RNA polymerase II-dependent transcription > transcription initiation
Child terms with annotated genes: RNA biosynthesis > RNA polymerase II-dependent transcription > transcription initiation > TFIIf basal transcription factor heterodimer > subunit alpha (1); RNA biosynthesis > RNA polymerase II-dependent transcription > transcription initiation > TFIIf basal transcription factor heterodimer > subunit beta (2)

RNA biosynthesis > RNA polymerase II-dependent transcription > transcription initiation > TFIIf basal transcription factor heterodimer > subunit alpha (1):
- Cc09_g00920

RNA biosynthesis > RNA polymerase II-dependent transcription > transcription initiation > TFIIf basal transcription factor heterodimer > subunit beta (2):
Cc02_g11430, Cc10_g02230
